One subsystem of EMBL GEMs Oceanospirillum beijerinckii DSM 7166, a genome-scale metabolic model of Oceanospirillum beijerinckii DSM 7166: 40 reactions and 44 genes.
The model file names no subsystems; reactions are grouped by the subsystem or pathway that their identifiers have in BiGG, VMH, KEGG or MetaCyc, so a group may be only a fragment of its pathway.

1. Acetylornithine deacetylase, EC 3.5.1.16
   N2-Acetyl-L-ornithine + H2O -> Acetate + Ornithine  (cytosol)
   Genes: WP_028300585.1

2. Ornithine carbamoyltransferase, EC 2.1.3.3
   Carbamoyl phosphate + Ornithine <-> L-Citrulline + H+ + Phosphate  (cytosol)
   Genes: WP_028300170.1

3. Argininosuccinate synthase, EC 6.3.4.5
   L-Aspartate + ATP + L-Citrulline -> AMP + N(omega)-(L-Arginino)succinate + H+ + Diphosphate  (cytosol)
   Genes: WP_028300174.1

4. Argininosuccinate lyase, EC 4.3.2.1
   N(omega)-(L-Arginino)succinate <-> L-Arginine + Fumarate  (cytosol)
   Genes: WP_028302476.1

5. Arginine decarboxylase, EC 4.1.1.19
   L-Arginine + H+ -> Agmatine + CO2  (cytosol)
   Genes: WP_028299893.1 or WP_028301518.1

6. Agmatinase, EC 3.5.3.11
   Agmatine + H2O -> Putrescine + Urea  (cytosol)
   Genes: WP_028302457.1

7. Putrescine Transaminase, EC 2.6.1.82
   2-Oxoglutarate + Putrescine -> 4-Aminobutanal + L-Glutamate  (cytosol)

8. Aminobutyraldehyde dehydrogenase, EC 1.2.1.3
   4-Aminobutanal + H2O + NAD+ -> 4-Aminobutanoate + 2 H+ + NADH  (cytosol)
   Genes: WP_028300679.1

9. 4-aminobutyrate transaminase, EC 2.6.1.19
   4-Aminobutanoate + 2-Oxoglutarate -> L-Glutamate + Succinic semialdehyde  (cytosol)
   Genes: WP_028300691.1 or WP_084623898.1

10. N-acetylglutamate synthase, EC 2.3.1.1
   Acetyl-CoA + L-Glutamate -> N-Acetyl-L-glutamate + CoA + H+  (cytosol)
   Genes: WP_028299744.1 or WP_028302244.1

11. Acetylglutamate kinase, EC 2.7.2.8
   N-Acetyl-L-glutamate + ATP -> N-Acetyl-L-glutamyl 5-phosphate + ADP  (cytosol)
   Genes: WP_028299941.1

12. N-acetyl-g-glutamyl-phosphate reductase, EC 1.2.1.38
   N-Acetyl-L-glutamate 5-semialdehyde + NADP+ + Phosphate <-> N-Acetyl-L-glutamyl 5-phosphate + H+ + NADPH  (cytosol)
   Genes: WP_028299626.1

13. Acetylornithine transaminase, EC 2.6.1.11
   N2-Acetyl-L-ornithine + 2-Oxoglutarate <-> N-Acetyl-L-glutamate 5-semialdehyde + L-Glutamate  (cytosol)
   Genes: WP_028300586.1 or WP_084624105.1

14. N-acetylornithine deacetylase
   N-Acetyl-L-glutamate 5-semialdehyde + H2O -> Acetate + L-Glutamate 5-semialdehyde  (cytosol)
   Genes: WP_028300585.1

15. L-glutamate 5-semialdehyde dehydratase (spontaneous)
   L-Glutamate 5-semialdehyde -> 1-Pyrroline-5-carboxylate + H+ + H2O  (cytosol)
   Genes: none (spontaneous)

16. 1-pyrroline-5-carboxylate dehydrogenase, EC 1.5.1.12
   1-Pyrroline-5-carboxylate + 2 H2O + NAD+ -> L-Glutamate + H+ + NADH  (cytosol)
   Genes: WP_028299011.1 or WP_028300977.1

17. Glutamate 5-kinase, EC 2.7.2.11
   ATP + L-Glutamate -> ADP + L-Glutamate 5-phosphate  (cytosol)
   Genes: WP_028299639.1

18. Glutamate-5-semialdehyde dehydrogenase, EC 1.2.1.41
   L-Glutamate 5-phosphate + H+ + NADPH -> L-Glutamate 5-semialdehyde + NADP+ + Phosphate  (cytosol)
   Genes: WP_028299802.1

19. 2-keto-4-methylthiobutyrate transamination, EC 2.6.1.5, 2.6.1.57
   L-Glutamate + 2-keto-4-methylthiobutyrate -> 2-Oxoglutarate + L-Methionine  (cytosol)
   Genes: WP_028299093.1

20. Ornithine transaminase, EC 2.6.1.13
   2-Oxoglutarate + Ornithine -> L-Glutamate + L-Glutamate 5-semialdehyde  (cytosol)
   Genes: WP_084624105.1

21. Succinylornithine transaminase, EC 2.6.1.81
   2-Oxoglutarate + N2-Succinyl-L-ornithine -> L-Glutamate + N2-Succinyl-L-glutamate 5-semialdehyde  (cytosol)
   Genes: WP_028300586.1 or WP_084624105.1

22. Succinylglutamic semialdehyde dehydrogenase, EC 1.2.1.71
   H2O + NAD+ + N2-Succinyl-L-glutamate 5-semialdehyde -> 2 H+ + NADH + N2-Succinyl-L-glutamate  (cytosol)
   Genes: WP_028300582.1

23. Succinylglutamate desuccinylase, EC 3.5.1.96
   H2O + N2-Succinyl-L-glutamate -> L-Glutamate + Succinate  (cytosol)

24. Pyrroline-5-carboxylate reductase, EC 1.5.1.2
   1-Pyrroline-5-carboxylate + 2 H+ + NADPH -> NADP+ + L-Proline  (cytosol)
   Genes: WP_028299958.1 or WP_028301385.1

25. Proline dehydrogenase, EC 1.5.99.8
   FAD + L-Proline -> 1-Pyrroline-5-carboxylate + FADH2 + H+  (cytosol)
   Genes: WP_028299011.1

26. Pyrroline-5-carboxylate reductase(nadh), EC 1.5.99.8
   1-Pyrroline-5-carboxylate + 2 H+ + NADH -> NAD+ + L-Proline  (cytosol)
   Genes: WP_028301385.1

27. Succinate-semialdehyde dehydrogenase (NAD), EC 1.2.1.24
   H2O + NAD+ + Succinic semialdehyde -> 2 H+ + NADH + Succinate  (cytosol)
   Genes: WP_028299057.1 or WP_028300679.1 or WP_028302318.1 or WP_028302452.1

28. Succinate-semialdehyde dehydrogenase (NADP), EC 1.2.1.79
   H2O + NADP+ + Succinic semialdehyde -> 2 H+ + NADPH + Succinate  (cytosol)
   Genes: WP_028299057.1 or WP_028300663.1 or WP_028300679.1 or WP_028301799.1 or WP_028302452.1

29. Spermidine synthase, EC 2.5.1.16
   S-Adenosylmethioninamine + Putrescine -> 5-Methylthioadenosine + H+ + Spermidine  (cytosol)
   Genes: WP_028299894.1

30. 5  methylthioadenosine phosphorylase, EC 2.4.2.28
   5-Methylthioadenosine + Phosphate -> Adenine + 5-Methylthio-5-deoxy-D-ribose 1-phosphate  (cytosol)
   Genes: WP_028301859.1

31. 5-methylthioribose-1-phosphate isomerase, EC 5.3.1.23
   5-Methylthio-5-deoxy-D-ribose 1-phosphate <-> 5-Methylthio-5-deoxy-D-ribulose 1-phosphate  (cytosol)
   Genes: WP_028299229.1 or WP_028300512.1

32. 5-Methylthio-5-deoxy-D-ribulose 1-phosphate dehydratase, EC 4.2.1.109
   5-Methylthio-5-deoxy-D-ribulose 1-phosphate -> H2O + 2,3-diketo-5-methylthio-1-phosphopentane  (cytosol)

33. 2 3 diketo 5 methylthio 1 phosphopentane degradation reaction
   3 H2O + 2,3-diketo-5-methylthio-1-phosphopentane -> Formate + 6 H+ + Phosphate + 2-keto-4-methylthiobutyrate  (cytosol)

34. Arginine succinyltransferase, EC 2.3.1.109
   L-Arginine + Succinyl-CoA -> CoA + H+ + N2-Succinyl-L-arginine  (cytosol)
   Genes: WP_028300573.1 or WP_028300583.1 or WP_028300584.1

35. Succinylarginine dihydrolase, EC 3.5.3.23
   2 H+ + 2 H2O + N2-Succinyl-L-arginine -> CO2 + 2 Ammonium + N2-Succinyl-L-ornithine  (cytosol)
   Genes: WP_028300581.1 or WP_028300586.1

36. Ornithine cyclodeaminase, EC 4.3.1.12
   Ornithine -> Ammonium + L-Proline  (cytosol)
   Genes: WP_028299169.1

37. Adenosylmethionine decarboxylase, EC 4.1.1.50
   S-Adenosyl-L-methionine + H+ -> S-Adenosylmethioninamine + CO2  (cytosol)
   Genes: WP_028300878.1

38. Aminopeptidase (pro-gly)
   H2O + L-Prolinylglycine -> Glycine + L-Proline  (cytosol)
   Genes: WP_028299000.1 or WP_028302503.1 or WP_028302573.1

39. Arginine decarboxylase, EC 4.1.1.19
   L-Arginine + H+ -> Agmatine + CO2  (periplasm)
   Genes: WP_028299893.1

40. Carbamoyl-phosphate synthase (glutamine-hydrolysing), EC 6.3.5.5
   2 ATP + L-Glutamine + H2O + Bicarbonate -> 2 ADP + Carbamoyl phosphate + L-Glutamate + 2 H+ + Phosphate  (cytosol)
   Genes: WP_028299589.1 or WP_028299590.1 or (WP_028299589.1 and WP_028299590.1)

Subsystem: Arginine and proline metabolism